C5-Branched dibasic acid metabolism - Pantoea phytobeneficialis
KEGG pathway ppho00660
Organism: Pantoea phytobeneficialis (Prokaryotes > Bacteria > Enterobacteria > Pantoea)
Derived from the reference map by orthology, which does not show that the pathway is active here.
Class: Metabolism > Carbohydrate metabolism

Isoleucine biosynthesis, pyruvate => 2-oxobutanoate (module M00535, partly present)
(1) Pyruvate => (R)-2-Methylmalate. Reaction R07399. No gene is listed for this step.
(2) (R)-2-Methylmalate <=> 2-Methylmaleate. (R)-2-Methylmalate <=> 2-Methylmaleate + H2O (R03896, EC 4.2.1.35). Catalysed by 3-isopropylmalate/(R)-2-methylmalate dehydratase large subunit: leuC (CTZ24_03410); 3-isopropylmalate/(R)-2-methylmalate dehydratase small subunit: leuD (CTZ24_03405).
(3) 2-Methylmaleate <=> D-erythro-3-Methylmalate. 2-Methylmaleate + H2O <=> D-erythro-3-Methylmalate (R03898, EC 4.2.1.35). Catalysed by 3-isopropylmalate/(R)-2-methylmalate dehydratase large subunit: leuC; 3-isopropylmalate/(R)-2-methylmalate dehydratase small subunit: leuD.
(4) D-erythro-3-Methylmalate <=> 2-Oxobutanoate. 2-Oxobutanoate + CO2 + NADH + H+ <=> D-erythro-3-Methylmalate + NAD+ (R00994, EC 1.1.1.85). Catalysed by 3-isopropylmalate dehydrogenase: leuB (CTZ24_03415).

Further reactions
* Pyruvate => Parapyruvate. Parapyruvate <=> 2 Pyruvate (R00008, EC 4.1.3.17). Catalysed by 4-hydroxy-4-methyl-2-oxoglutarate aldolase: CTZ24_20485, ligK (CTZ24_22710).
* Pyruvate => (S)-2-Acetolactate. (S)-2-Acetolactate + CO2 <=> 2 Pyruvate (R00226, EC 2.2.1.6). Catalysed by acetolactate synthase I/II/III large subunit: CTZ24_03425, CTZ24_19520; acetolactate synthase I/III small subunit: CTZ24_03430; acetolactate synthase II small subunit: CTZ24_19515.
* Itaconate <=> Itaconyl-CoA. ATP + Itaconate + CoA <=> ADP + Orthophosphate + Itaconyl-CoA (R02404, EC 6.2.1.5). Catalysed by succinyl-CoA synthetase alpha subunit: CTZ24_05795; succinyl-CoA synthetase beta subunit: CTZ24_05790.
